EMBL GEMs Cyclobacterium halophilum IBRC M 10761: Transport, Inner Membrane
Organism: Cyclobacterium halophilum IBRC M 10761
91 reactions and 37 genes.
The model file names no subsystems; reactions are grouped by the subsystem or pathway that their identifiers have in BiGG, VMH, KEGG or MetaCyc, so a group may be only a fragment of its pathway.

1. 2-Acyl-sn-glycero-3-phosphoethanolamine (n-C12:0) transporter via facilitated diffusion (periplasm) (2AGPE120tipp)
   2-Acyl-sn-glycero-3-phosphoethanolamine (n-C12:0) [periplasm] → 2-Acyl-sn-glycero-3-phosphoethanolamine (n-C12:0) [cytosol]

2. 2-Acyl-sn-glycero-3-phosphoglycerol (n-C14:0) transporter via facilitated diffusion (periplasm) (2AGPG140tipp)
   2-Acyl-sn-glycero-3-phosphoglycerol (n-C14:0) [periplasm] → 2-Acyl-sn-glycero-3-phosphoglycerol (n-C14:0) [cytosol]

3. 2DHGLCNkt tpp (2DHGLCNkt_tpp)
   H+ [periplasm] + 2-Dehydro-D-gluconate [periplasm] → H+ [cytosol] + 2-Dehydro-D-gluconate [cytosol]

4. H+/Isovalerate symport (periplasm) (3MBt2pp)
   H+ [periplasm] + 3-Methylbutanoic acid [periplasm] → H+ [cytosol] + 3-Methylbutanoic acid [cytosol]
   Genes: WP_092170912.1

5. Na+/Isovalerate symport (periplasm) (3MBt4pp)
   Sodium [periplasm] + 3-Methylbutanoic acid [periplasm] → Sodium [cytosol] + 3-Methylbutanoic acid [cytosol]
   Genes: WP_092170912.1

6. 3OXOADPt LPAREN pp RPAREN (3OXOADPt_pp)
   H+ [periplasm] + 3-Oxoadipate [periplasm] ⇌ H+ [cytosol] + 3-Oxoadipate [cytosol]

7. 4-hydroxybenzoaldehyde transport in via proton symport  (periplasm) (4HBALDt2pp)
   H+ [periplasm] + 4-Hydroxybenzaldehyde [periplasm] → H+ [cytosol] + 4-Hydroxybenzaldehyde [cytosol]

8. 4 hydroxyphenylacetate transport in via proton symport periplasm (4HOXPACt2pp)
   H+ [periplasm] + 4-Hydroxyphenylacetate [periplasm] → H+ [cytosol] + 4-Hydroxyphenylacetate [cytosol]

9. 5-Dehydro-D-gluconate transport via proton symport, reversible (periplasm) (5DGLCNt2rpp)
   5-Dehydro-D-gluconate [periplasm] + H+ [periplasm] ⇌ 5-Dehydro-D-gluconate [cytosol] + H+ [cytosol]
   Genes: WP_092171638.1

10. Acetate reversible transport via proton symport (periplasm) (ACt2rpp)
   Acetate [periplasm] + H+ [periplasm] ⇌ Acetate [cytosol] + H+ [cytosol]
   Genes: WP_092170912.1

11. Na+/Acetate symport (periplasm) (ACt4pp)
   Acetate [periplasm] + Sodium [periplasm] ⇌ Acetate [cytosol] + Sodium [cytosol]
   Genes: WP_092170912.1

12. Adenine transport via proton symport (reversible) (periplasm) (ADEt2rpp)
   Adenine [periplasm] + H+ [periplasm] ⇌ Adenine [cytosol] + H+ [cytosol]
   Genes: WP_092169366.1

13. D-alanyl-D-alanine (DalaDala) transport via ABC system (periplasm) (ALAALAabcpp)
   ATP [cytosol] + H2O [cytosol] + D-Alanyl-D-alanine [periplasm] → ADP [cytosol] + D-Alanyl-D-alanine [cytosol] + H+ [cytosol] + Phosphate [cytosol]

14. L-aspartate transport in via proton symport (periplasm) (ASPt2pp)
   L-Aspartate [periplasm] + H+ [periplasm] → L-Aspartate [cytosol] + H+ [cytosol]
   Genes: WP_092173041.1

15. Butanol transport via proton symport (periplasm) (BTOHt2rpp)
   H+ [periplasm] + Butanol [periplasm] ⇌ H+ [cytosol] + Butanol [cytosol]

16. Butyrate transport via proton symport, reversible (periplasm) (BUTt2rpp)
   Butyrate (n-C4:0) [periplasm] + H+ [periplasm] ⇌ Butyrate (n-C4:0) [cytosol] + H+ [cytosol]
   Genes: WP_092170912.1

17. Butyrate transport via sodium symport (periplasm) (BUTt4pp)
   Butyrate (n-C4:0) [periplasm] + Sodium [periplasm] → Butyrate (n-C4:0) [cytosol] + Sodium [cytosol]
   Genes: WP_092170912.1

18. Benzaldehyde transport in via proton symport (periplasm) (BZALt2pp)
   H+ [periplasm] + Benzaldehyde [periplasm] → H+ [cytosol] + Benzaldehyde [cytosol]

19. Choline transport via proton symport (periplasm) (CHLt2pp)
   Choline [periplasm] + H+ [periplasm] → Choline [cytosol] + H+ [cytosol]
   Genes: WP_092171122.1 or WP_092177519.1

20. CO2 transporter via diffusion (periplasm) (CO2tpp)
   CO2 [periplasm] ⇌ CO2 [cytosol]
   Genes: none (spontaneous)

21. D-arabinose transport via proton antiport (periplasm) (DARBt3ipp)
   H+ [periplasm] + D Arabinose [cytosol] → H+ [cytosol] + D Arabinose [periplasm]
   Genes: WP_092168674.1

22. Ethanol reversible transport via diffusion (periplasm) (ETOHtrpp)
   Ethanol [periplasm] ⇌ Ethanol [cytosol]
   Genes: none (spontaneous)

23. Iron (II) transport via ABC system (GTP) (periplasm) (FE2Gabcpp)
   GTP [cytosol] + H2O [cytosol] + Fe2+ [periplasm] → Fe2+ [cytosol] + GDP [cytosol] + H+ [cytosol] + Phosphate [cytosol]
   Genes: WP_092171114.1

24. Iron (III) transport via ABC system (GTP) (periplasm) (FE3Gabcpp)
   GTP [cytosol] + H2O [cytosol] + Fe3+ [periplasm] → Fe3+ [cytosol] + GDP [cytosol] + H+ [cytosol] + Phosphate [cytosol]
   Genes: WP_092171114.1

25. Enterochelin transport2 via ABC system periplasm (FEENTER2tpp)
   ATP [cytosol] + Enterochelin [cytosol] + H2O [cytosol] → ADP [cytosol] + H+ [cytosol] + Phosphate [cytosol] + Enterochelin [periplasm]
   Genes: WP_092175187.1

26. L-fucose transport via proton symport (periplasm) (FUCtpp)
   L-Fucose [periplasm] + H+ [periplasm] ⇌ L-Fucose [cytosol] + H+ [cytosol]
   Genes: WP_092175061.1

27. Sn-glycerol-3-phosphoethanolamine transport via ABC system (periplasm) (G3PEabcpp)
   ATP [cytosol] + H2O [cytosol] + Sn-Glycero-3-phosphoethanolamine [periplasm] → ADP [cytosol] + Sn-Glycero-3-phosphoethanolamine [cytosol] + H+ [cytosol] + Phosphate [cytosol]

28. Sn-glycerol-3-phosphoglycerol transport via ABC system (periplasm) (G3PGabcpp)
   ATP [cytosol] + H2O [cytosol] + Glycerophosphoglycerol [periplasm] → ADP [cytosol] + Glycerophosphoglycerol [cytosol] + H+ [cytosol] + Phosphate [cytosol]

29. D-galactonate transport via proton symport (periplasm) (GALCTNt2pp)
   D-Galactonate [periplasm] + H+ [periplasm] → D-Galactonate [cytosol] + H+ [cytosol]
   Genes: WP_092178671.1

30. D-galacturonate transport via proton symport, reversible (periplasm) (GALURt2rpp)
   D-Galacturonate [periplasm] + H+ [periplasm] ⇌ D-Galacturonate [cytosol] + H+ [cytosol]
   Genes: WP_092178671.1

31. D-gluconate transport via proton symport, reversible (periplasm) (GLCNt2rpp)
   D-Gluconate [periplasm] + H+ [periplasm] ⇌ D-Gluconate [cytosol] + H+ [cytosol]
   Genes: WP_092170206.1 or WP_092171638.1 or WP_092172100.1

32. D-glucose transport in via proton symport (periplasm) (GLCt2pp)
   D-Glucose [periplasm] + H+ [periplasm] → D-Glucose [cytosol] + H+ [cytosol]
   Genes: WP_092177719.1

33. D-glucuronate transport via proton symport, reversible (periplasm) (GLCURt2rpp)
   D-Glucuronate [periplasm] + H+ [periplasm] ⇌ D-Glucuronate [cytosol] + H+ [cytosol]
   Genes: WP_092178671.1

34. L-glutamate transport via proton symport, reversible (periplasm) (GLUt2rpp)
   L-Glutamate [periplasm] + H+ [periplasm] ⇌ L-Glutamate [cytosol] + H+ [cytosol]
   Genes: WP_092173041.1

35. Glycerol-3-phosphate : phosphate antiporter (periplasm) (GLYC3Pt6pp)
   Phosphate [cytosol] + Glycerol 3-phosphate [periplasm] → Glycerol 3-phosphate [cytosol] + Phosphate [periplasm]
   Genes: WP_092168925.1

36. Glycerol transport via channel (periplasm) (GLYCtpp)
   Glycerol [cytosol] ⇌ Glycerol [periplasm]
   Genes: none (spontaneous)

37. Glutathione export via ABC system (cytoplasm to periplasm) (GTHRDabc2pp)
   ATP [cytosol] + Reduced glutathione [cytosol] + H2O [cytosol] → ADP [cytosol] + H+ [cytosol] + Phosphate [cytosol] + Reduced glutathione [periplasm]
   Genes: WP_092177859.1

38. L-gulonate transport (GULNLtpp)
   H+ [periplasm] + L-gulonate [periplasm] ⇌ H+ [cytosol] + L-gulonate [cytosol]

39. H2O transport via diffusion (periplasm) (H2Otpp)
   H2O [periplasm] ⇌ H2O [cytosol]
   Genes: WP_092169405.1 (can also be spontaneous)

40. Hydrogen transport diffusion (periplasm) (H2tpp)
   H2 [periplasm] ⇌ H2 [cytosol]
   Genes: none (spontaneous)

41. L-idonate transport via proton symport, reversible (periplasm) (IDONt2rpp), EC 3.6.3
   H+ [periplasm] + L-Idonate [periplasm] ⇌ H+ [cytosol] + L-Idonate [cytosol]
   Genes: WP_092171638.1

42. L-isoleucine transport via ABC system (periplasm) (ILEabcpp)
   ATP [cytosol] + H2O [cytosol] + L-Isoleucine [periplasm] → ADP [cytosol] + H+ [cytosol] + L-Isoleucine [cytosol] + Phosphate [cytosol]

43. Na+/myo-inositol symporter (periplasm) (INOSTt4pp)
   Myo-Inositol [periplasm] + Sodium [periplasm] → Myo-Inositol [cytosol] + Sodium [cytosol]
   Genes: WP_092178153.1

44. KDO(2)-lipid IV A transport via ABC system (periplasm) (K2L4Aabcpp)
   ATP [cytosol] + H2O [cytosol] + KDO(2)-lipid IV(A) [cytosol] → ADP [cytosol] + H+ [cytosol] + Phosphate [cytosol] + KDO(2)-lipid IV(A) [periplasm]
   Genes: WP_092177845.1

45. L-alanyl-D-glutamate transport in via proton symport (periplasm) (LALADGLUtpp)
   L-alanine-D-glutamate [periplasm] + H+ [periplasm] → L-alanine-D-glutamate [cytosol] + H+ [cytosol]
   Genes: WP_092178109.1

46. L-alanyl-L-glutamate transport in via proton symport (periplasm) (LALALGLUtpp)
   L-alanine-L-glutamate [periplasm] + H+ [periplasm] → L-alanine-L-glutamate [cytosol] + H+ [cytosol]
   Genes: WP_092178109.1

47. Melibiose transport in via symport (periplasm) (MELIBt2pp)
   H+ [periplasm] + Melibiose [periplasm] → H+ [cytosol] + Melibiose [cytosol]

48. Methanol reversible transport via diffusion (periplasm) (MEOHtrpp)
   Methanol [periplasm] ⇌ Methanol [cytosol]
   Genes: none (spontaneous)

49. Oxalate:Formate antiporter (periplasm) (OXFOt4pp)
   Formate [cytosol] + Oxalate [periplasm] ⇌ Oxalate [cytosol] + Formate [periplasm]

50. Phosphatidate transport via ABC system (n-C12:0, periplasm) (PA120abcpp)
   ATP [cytosol] + H2O [cytosol] + 1,2-didodecanoyl-sn-glycerol 3-phosphate [cytosol] → ADP [cytosol] + H+ [cytosol] + Phosphate [cytosol] + 1,2-didodecanoyl-sn-glycerol 3-phosphate [periplasm]
   Genes: WP_092177845.1 or WP_092177859.1

51. Phosphatidate transport via ABC system (n-C14:0, periplasm) (PA140abcpp)
   ATP [cytosol] + H2O [cytosol] + 1,2-ditetradecanoyl-sn-glycerol 3-phosphate [cytosol] → ADP [cytosol] + H+ [cytosol] + Phosphate [cytosol] + 1,2-ditetradecanoyl-sn-glycerol 3-phosphate [periplasm]
   Genes: WP_092177845.1 or WP_092177859.1

52. Phosphatidate transport via ABC system (n-C14:1, periplasm) (PA141abcpp)
   ATP [cytosol] + H2O [cytosol] + 1,2-ditetradec-7-enoyl-sn-glycerol 3-phosphate [cytosol] → ADP [cytosol] + H+ [cytosol] + Phosphate [cytosol] + 1,2-ditetradec-7-enoyl-sn-glycerol 3-phosphate [periplasm]
   Genes: WP_092177845.1 or WP_092177859.1

53. Phosphatidate transport via ABC system (n-C16:0, periplasm) (PA160abcpp)
   ATP [cytosol] + H2O [cytosol] + 1,2-dihexadecanoyl-sn-glycerol 3-phosphate [cytosol] → ADP [cytosol] + H+ [cytosol] + Phosphate [cytosol] + 1,2-dihexadecanoyl-sn-glycerol 3-phosphate [periplasm]
   Genes: WP_092177845.1 or WP_092177859.1

54. Phosphatidate transport via ABC system (n-C16:1, periplasm) (PA161abcpp)
   ATP [cytosol] + H2O [cytosol] + 1,2-dihexadec-9-enoyl-sn-glycerol 3-phosphate [cytosol] → ADP [cytosol] + H+ [cytosol] + Phosphate [cytosol] + 1,2-dihexadec-9-enoyl-sn-glycerol 3-phosphate [periplasm]
   Genes: WP_092177845.1 or WP_092177859.1

55. Phosphatidate transport via ABC system (n-C18:0, periplasm) (PA180abcpp)
   ATP [cytosol] + H2O [cytosol] + 1,2-dioctadecanoyl-sn-glycerol 3-phosphate [cytosol] → ADP [cytosol] + H+ [cytosol] + Phosphate [cytosol] + 1,2-dioctadecanoyl-sn-glycerol 3-phosphate [periplasm]
   Genes: WP_092177845.1 or WP_092177859.1

56. Phosphatidate transport via ABC system (n-C18:1, periplasm) (PA181abcpp)
   ATP [cytosol] + H2O [cytosol] + 1,2-dioctadec-11-enoyl-sn-glycerol 3-phosphate [cytosol] → ADP [cytosol] + H+ [cytosol] + Phosphate [cytosol] + 1,2-dioctadec-11-enoyl-sn-glycerol 3-phosphate [periplasm]
   Genes: WP_092177845.1 or WP_092177859.1

57. Phosphatidylethanolamine transport via ABC system (n-C12:0, periplasm) (PE120abcpp)
   ATP [cytosol] + H2O [cytosol] + Phosphatidylethanolamine (didodecanoyl, n-C12:0) [cytosol] → ADP [cytosol] + H+ [cytosol] + Phosphate [cytosol] + Phosphatidylethanolamine (didodecanoyl, n-C12:0) [periplasm]
   Genes: WP_092177845.1 or WP_092177859.1

58. Phosphatidylethanolamine transport via ABC system (n-C14:0, periplasm) (PE140abcpp)
   ATP [cytosol] + H2O [cytosol] + Phosphatidylethanolamine (ditetradecanoyl, n-C14:0) [cytosol] → ADP [cytosol] + H+ [cytosol] + Phosphate [cytosol] + Phosphatidylethanolamine (ditetradecanoyl, n-C14:0) [periplasm]
   Genes: WP_092177845.1 or WP_092177859.1

59. Phosphatidylethanolamine transport via ABC system (n-C14:1, periplasm) (PE141abcpp)
   ATP [cytosol] + H2O [cytosol] + Phosphatidylethanolamine (ditetradec-7-enoyl, n-C14:1) [cytosol] → ADP [cytosol] + H+ [cytosol] + Phosphate [cytosol] + Phosphatidylethanolamine (ditetradec-7-enoyl, n-C14:1) [periplasm]
   Genes: WP_092177845.1 or WP_092177859.1

60. Phosphatidylethanolamine transport via ABC system (n-C16:0, periplasm) (PE160abcpp)
   ATP [cytosol] + H2O [cytosol] + Phosphatidylethanolamine (dihexadecanoyl, n-C16:0) [cytosol] → ADP [cytosol] + H+ [cytosol] + Phosphate [cytosol] + Phosphatidylethanolamine (dihexadecanoyl, n-C16:0) [periplasm]
   Genes: WP_092177845.1 or WP_092177859.1

61. Phosphatidylethanolamine transport via ABC system (n-C16:1, periplasm) (PE161abcpp)
   ATP [cytosol] + H2O [cytosol] + Phosphatidylethanolamine (dihexadec-9enoyl, n-C16:1) [cytosol] → ADP [cytosol] + H+ [cytosol] + Phosphate [cytosol] + Phosphatidylethanolamine (dihexadec-9enoyl, n-C16:1) [periplasm]
   Genes: WP_092177845.1 or WP_092177859.1

62. Phosphatidylethanolamine transport via ABC system (n-C18:0, periplasm) (PE180abcpp)
   ATP [cytosol] + H2O [cytosol] + Phosphatidylethanolamine (dioctadecanoyl, n-C18:0) [cytosol] → ADP [cytosol] + H+ [cytosol] + Phosphate [cytosol] + Phosphatidylethanolamine (dioctadecanoyl, n-C18:0) [periplasm]
   Genes: WP_092177845.1 or WP_092177859.1

63. Phosphatidylethanolamine transport via ABC system (n-C18:1, periplasm) (PE181abcpp)
   ATP [cytosol] + H2O [cytosol] + Phosphatidylethanolamine (dioctadec-11-enoyl, n-C18:1) [cytosol] → ADP [cytosol] + H+ [cytosol] + Phosphate [cytosol] + Phosphatidylethanolamine (dioctadec-11-enoyl, n-C18:1) [periplasm]
   Genes: WP_092177845.1 or WP_092177859.1

64. Phosphatidylglycerol transport via ABC system (n-C12:0, periplasm) (PG120abcpp)
   ATP [cytosol] + H2O [cytosol] + Phosphatidylglycerol (didodecanoyl, n-C12:0) [cytosol] → ADP [cytosol] + H+ [cytosol] + Phosphate [cytosol] + Phosphatidylglycerol (didodecanoyl, n-C12:0) [periplasm]
   Genes: WP_092177845.1 or WP_092177859.1

65. Phosphatidylglycerol transport via ABC system (n-C14:0, periplasm) (PG140abcpp)
   ATP [cytosol] + H2O [cytosol] + Phosphatidylglycerol (ditetradecanoyl, n-C14:0) [cytosol] → ADP [cytosol] + H+ [cytosol] + Phosphate [cytosol] + Phosphatidylglycerol (ditetradecanoyl, n-C14:0) [periplasm]
   Genes: WP_092177845.1 or WP_092177859.1

66. Phosphatidylglycerol transport via ABC system (n-C14:1, periplasm) (PG141abcpp)
   ATP [cytosol] + H2O [cytosol] + Phosphatidylglycerol (ditetradec-7-enoyl, n-C14:1) [cytosol] → ADP [cytosol] + H+ [cytosol] + Phosphate [cytosol] + Phosphatidylglycerol (ditetradec-7-enoyl, n-C14:1) [periplasm]
   Genes: WP_092177845.1 or WP_092177859.1

67. Phosphatidylglycerol transport via ABC system (n-C16:0, periplasm) (PG160abcpp)
   ATP [cytosol] + H2O [cytosol] + Phosphatidylglycerol (dihexadecanoyl, n-C16:0) [cytosol] → ADP [cytosol] + H+ [cytosol] + Phosphate [cytosol] + Phosphatidylglycerol (dihexadecanoyl, n-C16:0) [periplasm]
   Genes: WP_092177845.1 or WP_092177859.1

68. Phosphatidylglycerol transport via ABC system (n-C16:1, periplasm) (PG161abcpp)
   ATP [cytosol] + H2O [cytosol] + Phosphatidylglycerol (dihexadec-9-enoyl, n-C16:1) [cytosol] → ADP [cytosol] + H+ [cytosol] + Phosphate [cytosol] + Phosphatidylglycerol (dihexadec-9-enoyl, n-C16:1) [periplasm]
   Genes: WP_092177845.1 or WP_092177859.1

69. Phosphatidylglycerol transport via ABC system (n-C18:0, periplasm) (PG180abcpp)
   ATP [cytosol] + H2O [cytosol] + Phosphatidylglycerol (dioctadecanoyl, n-C18:0) [cytosol] → ADP [cytosol] + H+ [cytosol] + Phosphate [cytosol] + Phosphatidylglycerol (dioctadecanoyl, n-C18:0) [periplasm]
   Genes: WP_092177845.1 or WP_092177859.1

70. Phosphatidylglycerol transport via ABC system (n-C18:1, periplasm) (PG181abcpp)
   ATP [cytosol] + H2O [cytosol] + Phosphatidylglycerol (dioctadec-11-enoyl, n-C18:1) [cytosol] → ADP [cytosol] + H+ [cytosol] + Phosphate [cytosol] + Phosphatidylglycerol (dioctadec-11-enoyl, n-C18:1) [periplasm]
   Genes: WP_092177845.1 or WP_092177859.1

71. Phosphatidylglycerophosphate transport via ABC system (n-C12:0, periplasm) (PGP120abcpp)
   ATP [cytosol] + H2O [cytosol] + Phosphatidylglycerophosphate (didodecanoyl, n-C12:0) [cytosol] → ADP [cytosol] + H+ [cytosol] + Phosphate [cytosol] + Phosphatidylglycerophosphate (didodecanoyl, n-C12:0) [periplasm]
   Genes: WP_092177845.1 or WP_092177859.1

72. Phosphatidylglycerophosphate transport via ABC system (n-C14:0, periplasm) (PGP140abcpp)
   ATP [cytosol] + H2O [cytosol] + Phosphatidylglycerophosphate (ditetradecanoyl, n-C14:0) [cytosol] → ADP [cytosol] + H+ [cytosol] + Phosphate [cytosol] + Phosphatidylglycerophosphate (ditetradecanoyl, n-C14:0) [periplasm]
   Genes: WP_092177845.1 or WP_092177859.1

73. Phosphatidylglycerophosphate transport via ABC system (n-C16:0, periplasm) (PGP160abcpp)
   ATP [cytosol] + H2O [cytosol] + Phosphatidylglycerophosphate (dihexadecanoyl, n-C16:0) [cytosol] → ADP [cytosol] + H+ [cytosol] + Phosphate [cytosol] + Phosphatidylglycerophosphate (dihexadecanoyl, n-C16:0) [periplasm]
   Genes: WP_092177845.1 or WP_092177859.1

74. Phosphatidylglycerophosphate transport via ABC system (n-C16:1, periplasm) (PGP161abcpp)
   ATP [cytosol] + H2O [cytosol] + Phosphatidylglycerophosphate (dihexadec-9-enoyl, n-C16:1) [cytosol] → ADP [cytosol] + H+ [cytosol] + Phosphate [cytosol] + Phosphatidylglycerophosphate (dihexadec-9-enoyl, n-C16:1) [periplasm]
   Genes: WP_092177845.1 or WP_092177859.1

75. Phosphatidylglycerophosphate transport via ABC system (n-C18:0, periplasm) (PGP180abcpp)
   ATP [cytosol] + H2O [cytosol] + Phosphatidylglycerophosphate (dioctadecanoyl, n-C18:0) [cytosol] → ADP [cytosol] + H+ [cytosol] + Phosphate [cytosol] + Phosphatidylglycerophosphate (dioctadecanoyl, n-C18:0) [periplasm]
   Genes: WP_092177845.1 or WP_092177859.1

76. Phosphatidylglycerophosphate transport via ABC system (n-C18:1, periplasm) (PGP181abcpp)
   ATP [cytosol] + H2O [cytosol] + Phosphatidylglycerophosphate (dioctadec-11-enoyl, n-C18:1) [cytosol] → ADP [cytosol] + H+ [cytosol] + Phosphate [cytosol] + Phosphatidylglycerophosphate (dioctadec-11-enoyl, n-C18:1) [periplasm]
   Genes: WP_092177845.1 or WP_092177859.1

77. Protoheme transport via ABC system (periplasm) (PHEMEabcpp), EC 3.6.3.41
   ATP [cytosol] + H2O [cytosol] + Protoheme [cytosol] → ADP [cytosol] + H+ [cytosol] + Phosphate [cytosol] + Protoheme [periplasm]
   Genes: WP_092171028.1 and WP_092172426.1 and WP_092173136.1

78. Inorganic diphosphatase (one proton translocation) (periplasm) (PPA_1pp), EC 3.6.1.1
   H2O [cytosol] + Diphosphate [cytosol] → 2 Phosphate [cytosol] + H+ [periplasm]
   Genes: WP_092178230.1

79. H+/Propionate symporter (periplasm) (PPAt2pp)
   H+ [periplasm] + Propionate (n-C3:0) [periplasm] → H+ [cytosol] + Propionate (n-C3:0) [cytosol]
   Genes: WP_092170912.1

80. Na+/Propionate symporter (periplasm) (PPAt4pp)
   Sodium [periplasm] + Propionate (n-C3:0) [periplasm] → Sodium [cytosol] + Propionate (n-C3:0) [cytosol]
   Genes: WP_092169855.1 or WP_092170069.1 or WP_092170912.1 or WP_092175429.1 or WP_092177711.1

81. Propanol transport in via proton symport (periplasm) (PPOHt2pp)
   H+ [periplasm] + 1-Propanol [periplasm] → H+ [cytosol] + 1-Propanol [cytosol]

82. L-proline reversible transport via proton symport (periplasm) (PROt2rpp)
   H+ [periplasm] + L-Proline [periplasm] ⇌ H+ [cytosol] + L-Proline [cytosol]

83. Na+/Proline-L symporter (periplasm) (PROt4pp)
   Sodium [periplasm] + L-Proline [periplasm] → Sodium [cytosol] + L-Proline [cytosol]
   Genes: WP_092169855.1 or WP_092170069.1 or WP_092175429.1 or WP_092177711.1

84. Pyruvate reversible transport via proton symport (periplasm) (PYRt2rpp)
   H+ [periplasm] + Pyruvate [periplasm] ⇌ H+ [cytosol] + Pyruvate [cytosol]
   Genes: WP_092170912.1

85. Pyruvate transport via sodium symport (PYRt4pp)
   Sodium [periplasm] + Pyruvate [periplasm] → Sodium [cytosol] + Pyruvate [cytosol]
   Genes: WP_092170912.1

86. Salmochelin S4 transport via ABC system periplasm (SALCHS4abcpp)
   ATP [cytosol] + H2O [cytosol] + Salmochelin-S4 [cytosol] → ADP [cytosol] + H+ [cytosol] + Phosphate [cytosol] + Salmochelin-S4 [periplasm]
   Genes: WP_092175187.1

87. Taurine transport via ABC system (periplasm) (TAURabcpp), EC 3.6.3.36
   ATP [cytosol] + H2O [cytosol] + Taurine [periplasm] → ADP [cytosol] + H+ [cytosol] + Phosphate [cytosol] + Taurine [cytosol]

88. D-xylose transport in via proton symport (periplasm) (XYLt2pp)
   H+ [periplasm] + D-Xylose [periplasm] → H+ [cytosol] + D-Xylose [cytosol]
   Genes: WP_092178724.1

89. L-xylulose transport in via proton symport (periplasm) (XYLUt2pp)
   H+ [periplasm] + L-Xylulose [periplasm] → H+ [cytosol] + L-Xylulose [cytosol]
   Genes: WP_092172856.1 and WP_092172859.1 and WP_092172862.1

90. Indole transport via proton symport, irreversible (periplasm) (INDOLEt2pp)
   H+ [cytosol] + Indole [cytosol] → H+ [periplasm] + Indole [periplasm]
   Genes: WP_092172736.1 or WP_092178888.1 or (WP_092178147.1 and WP_092178888.1) or (WP_092178888.1 and WP_092178889.1) or (WP_092168497.1 and WP_092178888.1 and WP_092178889.1)

91. Indole transport via proton symport, reversible (periplasm) (INDOLEt2rpp)
   H+ [periplasm] + Indole [periplasm] ⇌ H+ [cytosol] + Indole [cytosol]

Genes: WP_092170912.1, WP_092171638.1, WP_092169366.1, WP_092173041.1, WP_092171122.1, WP_092177519.1, WP_092168674.1, WP_092171114.1, WP_092175187.1, WP_092175061.1, WP_092178671.1, WP_092170206.1, WP_092172100.1, WP_092177719.1, WP_092168925.1, WP_092177859.1, WP_092169405.1, WP_092172736.1, WP_092178888.1, WP_092178147.1, WP_092178889.1, WP_092168497.1, WP_092178153.1, WP_092177845.1, WP_092178109.1, WP_092171028.1, WP_092172426.1, WP_092173136.1, WP_092178230.1, WP_092169855.1, WP_092170069.1, WP_092175429.1, WP_092177711.1, WP_092178724.1, WP_092172856.1, WP_092172859.1, WP_092172862.1